Nitrogen metabolism in unclassified Sutterella (metagenomic species pangenome msp_1056)
Subsystem of Gut microbiome atlas model msp_1056, a genome-scale metabolic model of unclassified Sutterella (metagenomic species pangenome msp_1056). It holds 6 reactions.
The model file names no subsystems; reactions are grouped by the subsystem or pathway that their identifiers have in BiGG, VMH, KEGG or MetaCyc, so a group may be only a fragment of its pathway.

reaction | equation | compartment | EC | gene rule | PMID
rxn00102: Carbonic acid hydro-lyase | H+ + H2CO3 <-> H2O + CO2 | cytosol | 4.2.1.1 | - | -
rxn00109: Ammonia:(acceptor) oxidoreductase | NADH + 2 H+ + Hydroxylamine -> H2O + NAD + NH3 | cytosol | 1.7.1.10, 1.7.99.1 | - | -
rxn00388: Nitrile aminohydrolase | 2 H2O + R-CN <-> NH3 + Carboxylic acid | cytosol | 3.5.5.1, 3.5.5.2, 3.5.5.5, 3.5.5.7 | - | -
rxn01016: ATP:carbamate phosphotransferase | ADP + Carbamoylphosphate -> ATP + H+ + Carbamate | cytosol | 2.7.2.2 | - | -
rxn03978: ammonia:ferricytochrome-c oxidoreductase | 2 H2O + NH3 + 6 Cytochrome c3+ -> 8 H+ + Nitrite + 6 Cytochrome c2+ | cytosol | 1.7.2.2 | - | -
rxn14250: ethylnitronate:oxygen 2-oxidoreductase (nitrite-forming) | O2 + FMNH2 + Ethylnitronate -> H2O + FMN + Acetaldehyde + Nitrite | cytosol | 1.13.12.16 | - | -